Organism: Rhodobacter capsulatus SB 1003, genome GCF_000021865.1 (Alphaproteobacteria); 11 of 12 orthologous groups of one pathway present.

- ModA, ABC-type molybdate transport system, periplasmic component (COG0725): RCAP_RS02835 (WP_013066306.1, 252 aa), RCAP_RS10985 (WP_013067928.1, 235 aa)
- ModB, ABC-type molybdate transport system, permease component (COG4149): RCAP_RS02840 (WP_013066307.1, 228 aa), RCAP_RS10980 (WP_013067927.1, 227 aa)
- ModC, ABC-type molybdate transport system, ATPase component (COG4148): RCAP_RS02845 (WP_013066308.1, 363 aa)
- MoaA, GTP 3',8-cyclase MoaA (COG2896; EC 4.1.99.22): RCAP_RS03575 (WP_013066456.1, 333 aa), RCAP_RS14075 (WP_013068550.1, 335 aa)
  GTP + AH2 + S-adenosyl-L-methionine = (8S)-3',8-cyclo-7,8-dihydroguanosine 5'-triphosphate + 5'-deoxyadenosine + L-methionine + A + H(+)
- MoaC, Molybdenum cofactor biosynthesis enzyme MoaC (COG0315; EC 4.6.1.17): RCAP_RS11660 (WP_013068069.1, 157 aa), RCAP_RS14060 (WP_013068547.1, 155 aa)
  (8S)-3',8-cyclo-7,8-dihydroguanosine 5'-triphosphate = cyclic pyranopterin phosphate + diphosphate
- MoaE, Molybdopterin synthase catalytic subunit MoaE (COG0314; EC 2.8.1.12): RCAP_RS15015 (WP_013068735.1, 148 aa)
  2 [molybdopterin-synthase sulfur-carrier protein]-C-terminal-Gly-aminoethanethioate + cyclic pyranopterin phosphate + H2O = molybdopterin + 2 [molybdopterin-synthase sulfur-carrier protein]-C-terminal Gly-Gly + 2 H(+)
- MoaD, Molybdopterin synthase sulfur carrier subunit MoaD (COG1977; EC 2.8.1.12): RCAP_RS14070 (WP_037091896.1, 81 aa), RCAP_RS15020 (WP_013068736.1, 82 aa)
  2 [molybdopterin-synthase sulfur-carrier protein]-C-terminal-Gly-aminoethanethioate + cyclic pyranopterin phosphate + H2O = molybdopterin + 2 [molybdopterin-synthase sulfur-carrier protein]-C-terminal Gly-Gly + 2 H(+)
- MobA, Molybdopterin-guanine dinucleotide biosynthesis protein A (COG0746; EC 2.7.7.77): RCAP_RS14055 (WP_013068546.1, 192 aa)
  Mo-molybdopterin + GTP + H(+) = Mo-molybdopterin guanine dinucleotide + diphosphate
- ThiF, Molybdopterin biosynthesis adenylyltransferase (COG0476; EC 2.7.7.80): RCAP_RS02310 (WP_013066199.1, 342 aa), RCAP_RS14065 (WP_013068548.1, 252 aa)
  [molybdopterin-synthase sulfur-carrier protein]-C-terminal Gly-Gly + ATP + H(+) = [molybdopterin-synthase sulfur-carrier protein]-C-terminal Gly-Gly-AMP + diphosphate
- MoeA, Molybdopterin Mo-transferase (COG0303; EC 2.10.1.1): RCAP_RS03120 (WP_013066366.1, 414 aa)
  adenylyl-molybdopterin + molybdate = Mo-molybdopterin + AMP + H(+)
- MoaB, Molybdopterin adenylyltransferase MoaB/MogA (COG0521; EC 2.7.7.75): RCAP_RS01085 (WP_013065956.1, 175 aa)
  molybdopterin + ATP + H(+) = adenylyl-molybdopterin + diphosphate
Not found in this genome: MobB (COG1763)

Pathway or system: Molybdopterin biosynthesis.
